Methylglyoxal degradation in Cupriavidus alkaliphilus

Class: Secondary metabolite metabolism. Proteins placed by automatic annotation (unreviewed entries).

Sub-pathway: (R)-lactate from methylglyoxal
Step 1 of 2: lactoylglutathione lyase (EC 4.4.1.5). Genes: FHX61_003429 (A0A329BAY6)
  (R)-S-lactoylglutathione = methylglyoxal + glutathione [RHEA:19069]
Step 2 of 2: hydroxyacylglutathione hydrolase (EC 3.1.2.6). Genes: gloB (FHX61_000861, A0A7W4V727)
  an S-(2-hydroxyacyl)glutathione + H2O = a 2-hydroxy carboxylate + glutathione + H(+) [RHEA:21864]
